Organism: Olea europaea
Source: MapMan bin assignment (PLAZA 5.0)

Genes assigned to this bin (6):
Oeu004923.1, Oeu007832.1, Oeu036576.1, Oeu063663.1, Oeu063664.1, Oeu063665.1

MapMan bin: Protein biosynthesis > translation initiation > Pre-Initiation Complex (PIC) module > eIF1 PIC assembly factor activity > assembly factor (eIF1A)
Identifier: 17.4.1.1.2
Parent bin: Protein biosynthesis > translation initiation > Pre-Initiation Complex (PIC) module > eIF1 PIC assembly factor activity
